# Protein modification > glycosylation > N-linked glycosylation > DPMS dolichol-phosphate-mannose synthase complex

Organism: Lotus japonicus
Source: MapMan bin assignment (MapMan store resource 543)

Protein modification > glycosylation > N-linked glycosylation > DPMS dolichol-phosphate-mannose synthase complex > catalytic component DPMS1 (1):
- lotjagi4g1v0065700

Protein modification > glycosylation > N-linked glycosylation > DPMS dolichol-phosphate-mannose synthase complex > membrane-anchor component DPMS2 (1):
lotjagi1g1v0450600

Protein modification > glycosylation > N-linked glycosylation > DPMS dolichol-phosphate-mannose synthase complex > membrane-anchor component DPMS3 (1):
- lotjagi1g1v0590400

Identifier: 18.1.1.2
Parent bin: Protein modification > glycosylation > N-linked glycosylation
Child terms with annotated genes: Protein modification > glycosylation > N-linked glycosylation > DPMS dolichol-phosphate-mannose synthase complex > catalytic component DPMS1 (1); Protein modification > glycosylation > N-linked glycosylation > DPMS dolichol-phosphate-mannose synthase complex > membrane-anchor component DPMS2 (1); Protein modification > glycosylation > N-linked glycosylation > DPMS dolichol-phosphate-mannose synthase complex > membrane-anchor component DPMS3 (1)
